A KEGG organism pathway
Organism: Halobaculum roseum (Prokaryotes > Archaea > Methanobacteriota > Halobaculum)
Projected from a reference pathway through KEGG orthologs, so not all of it need apply to this organism.

Reaction sequence 1 (genes listed for only part of it)
1) Acetyl-CoA => Pyruvate. 2 Reduced ferredoxin + Acetyl-CoA + CO2 + 2 H+ <=> 2 Oxidized ferredoxin + Pyruvate + CoA (R01196, EC 1.2.7.1, 1.2.7.11). Catalysed by pyruvate ferredoxin oxidoreductase alpha subunit: K6T36_02930; pyruvate ferredoxin oxidoreductase beta subunit: K6T36_02935; 2-oxoglutarate/2-oxoacid ferredoxin oxidoreductase subunit alpha: K6T36_13095; 2-oxoglutarate/2-oxoacid ferredoxin oxidoreductase subunit beta: K6T36_13090.
2) Pyruvate => Phosphoenolpyruvate. ATP + Pyruvate + H2O <=> AMP + Phosphoenolpyruvate + Orthophosphate (R00199, EC 2.7.9.2). Catalysed by pyruvate, water dikinase: ppsA (K6T36_00170).
3) Phosphoenolpyruvate => Oxaloacetate. Orthophosphate + Oxaloacetate <=> H2O + Phosphoenolpyruvate + CO2 (R00345, EC 4.1.1.31). Catalysed by phosphoenolpyruvate carboxylase: ppc (K6T36_06565).
4) Oxaloacetate => (S)-Malate. (S)-Malate + NAD+ <=> Oxaloacetate + NADH + H+ (R00342, EC 1.1.1.37). Catalysed by malate dehydrogenase: K6T36_09330.
5) (S)-Malate <=> Fumarate. (S)-Malate <=> Fumarate + H2O (R01082, EC 4.2.1.2). Catalysed by fumarate hydratase, class II: K6T36_02215.
6) Fumarate <=> Succinate. Quinone + Succinate <=> Hydroquinone + Fumarate (R02164, EC 1.3.5.1). Catalysed by succinate dehydrogenase flavoprotein subunit: K6T36_03185; succinate dehydrogenase iron-sulfur subunit: K6T36_03180; succinate dehydrogenase cytochrome b subunit: sdhC (K6T36_03170); succinate dehydrogenase membrane anchor subunit: K6T36_03175.
7) Succinate => Succinyl-CoA. ATP + Succinate + CoA <=> ADP + Orthophosphate + Succinyl-CoA (R00405, EC 6.2.1.5). Catalysed by succinyl-CoA synthetase alpha subunit: sucD (K6T36_06115); succinyl-CoA synthetase beta subunit: sucC (K6T36_06110).
8) Succinyl-CoA => 2-Oxoglutarate. 2 Reduced ferredoxin + Succinyl-CoA + CO2 + 2 H+ <=> 2 Oxidized ferredoxin + 2-Oxoglutarate + CoA (R01197, EC 1.2.7.11, 1.2.7.3). Catalysed by 2-oxoglutarate/2-oxoacid ferredoxin oxidoreductase subunit alpha: K6T36_13095; 2-oxoglutarate/2-oxoacid ferredoxin oxidoreductase subunit beta: K6T36_13090.
9) 2-Oxoglutarate => Isocitrate. Isocitrate + NADP+ <=> 2-Oxoglutarate + CO2 + NADPH + H+ (R00267, EC 1.1.1.42). Catalysed by isocitrate dehydrogenase: icd (K6T36_13905).
10) Isocitrate => cis-Aconitate. Isocitrate <=> cis-Aconitate + H2O (R01900, EC 4.2.1.3). Catalysed by aconitate hydratase A / 2-methylisocitrate dehydratase: K6T36_07670, K6T36_17070, acnA (K6T36_18160).
11) cis-Aconitate => Citrate. Citrate <=> cis-Aconitate + H2O (R01325, EC 4.2.1.3). Catalysed by aconitate hydratase A / 2-methylisocitrate dehydratase: K6T36_07670, K6T36_17070, acnA.
12) Citrate => (3S)-Citryl-CoA. Reaction R01322. No gene is listed for this step.
13) (3S)-Citryl-CoA => Oxaloacetate + Acetyl-CoA. Reaction R00354. No gene is listed for this step.

Reaction sequence 2 (genes listed for only part of it)
1) Acetyl-CoA => Pyruvate. Reaction R01196 (K6T36_02930, K6T36_02935, K6T36_13095, K6T36_13090), as in step 1 of reaction sequence 1.
2) Pyruvate => Phosphoenolpyruvate. Reaction R00199 (ppsA), as in step 2 of reaction sequence 1.
3) Phosphoenolpyruvate => Oxaloacetate. Reaction R00345 (ppc), as in step 3 of reaction sequence 1.
4) Oxaloacetate => (S)-Malate. Reaction R00342 (K6T36_09330), as in step 4 of reaction sequence 1.
5) (S)-Malate <=> Fumarate. Reaction R01082 (K6T36_02215), as in step 5 of reaction sequence 1.
6) Fumarate <=> Succinate. Reaction R02164 (K6T36_03185, K6T36_03180, sdhC, K6T36_03175), as in step 6 of reaction sequence 1.
7) Succinate => Succinyl-CoA. Reaction R00405 (sucD, sucC), as in step 7 of reaction sequence 1.
8) Succinyl-CoA => Succinate semialdehyde. Reaction R09280. No gene is listed for this step.
9) Succinate semialdehyde => 4-Hydroxybutanoic acid. Reaction R09281. No gene is listed for this step.
10) 4-Hydroxybutanoic acid => 4-Hydroxybutyryl-CoA. Reaction R09279. No gene is listed for this step.
11) 4-Hydroxybutyryl-CoA => Crotonoyl-CoA. Reaction R10782. No gene is listed for this step.
12) Crotonoyl-CoA => (S)-3-Hydroxybutanoyl-CoA. (S)-3-Hydroxybutanoyl-CoA <=> Crotonoyl-CoA + H2O (R03026, EC 4.2.1.17). Catalysed by enoyl-CoA hydratase / 3-hydroxyacyl-CoA dehydrogenase: K6T36_03135.
13) (S)-3-Hydroxybutanoyl-CoA => Acetoacetyl-CoA. (S)-3-Hydroxybutanoyl-CoA + NAD+ <=> Acetoacetyl-CoA + NADH + H+ (R01975, EC 1.1.1.35). Catalysed by enoyl-CoA hydratase / 3-hydroxyacyl-CoA dehydrogenase: K6T36_03135.
14) Acetoacetyl-CoA => Acetyl-CoA. 2 Acetyl-CoA <=> CoA + Acetoacetyl-CoA (R00238, EC 2.3.1.9). Catalysed by acetyl-CoA C-acetyltransferase: K6T36_01495, K6T36_01870, K6T36_11115, K6T36_13480.

Further reactions
- (S)-Methylmalonyl-CoA => (R)-Methylmalonyl-CoA. (R)-Methylmalonyl-CoA <=> (S)-Methylmalonyl-CoA (R02765, EC 5.1.99.1). Catalysed by methylmalonyl-CoA/ethylmalonyl-CoA epimerase: mce (K6T36_04990).
- (R)-Methylmalonyl-CoA <=> Succinyl-CoA (R00833, EC 5.4.99.2). Catalysed by methylmalonyl-CoA mutase, N-terminal domain: K6T36_04985, K6T36_10390; methylmalonyl-CoA mutase, C-terminal domain: K6T36_13290.
- 10-Formyltetrahydrofolate => 5,10-Methenyltetrahydrofolate. 5,10-Methenyltetrahydrofolate + H2O <=> 10-Formyltetrahydrofolate + H+ (R01655, EC 3.5.4.9). Catalysed by methylenetetrahydrofolate dehydrogenase (NADP+) / methenyltetrahydrofolate cyclohydrolase: K6T36_01595.
- 5,10-Methenyltetrahydrofolate => 5,10-Methylenetetrahydrofolate. 5,10-Methylenetetrahydrofolate + NADP+ <=> 5,10-Methenyltetrahydrofolate + NADPH (R01220, EC 1.5.1.5). Catalysed by methylenetetrahydrofolate dehydrogenase (NADP+) / methenyltetrahydrofolate cyclohydrolase: K6T36_01595.
- Acetate => Acetyl-CoA. ATP + Acetate + CoA <=> AMP + Diphosphate + Acetyl-CoA (R00235, EC 6.2.1.1). Catalysed by acetyl-CoA synthetase: K6T36_03895, K6T36_05810, acs (K6T36_10395).

Compounds on the reference map, across all species
CO2; Pyruvate; Acetyl-CoA; 2-Oxoglutarate; Acetate; Oxaloacetate; Succinate; Glyoxylate; Formate; Phosphoenolpyruvate; Malonyl-CoA; Succinyl-CoA; Propanoyl-CoA; Tetrahydrofolate; Fumarate; 5,10-Methylenetetrahydrofolate; (S)-Malate; Citrate; 3-Oxopropanoate; Acetyl phosphate; Succinate semialdehyde; 10-Formyltetrahydrofolate; CO; HCO3-; Isocitrate; Acetoacetyl-CoA; cis-Aconitate; 5-Methyltetrahydrofolate; 5,10-Methenyltetrahydrofolate; (3S)-Citryl-CoA; (S)-Methylmalonyl-CoA; Crotonoyl-CoA; Propenoyl-CoA; 4-Hydroxybutanoic acid; (3S)-Citramalyl-CoA; 3-Hydroxypropanoate; (S)-3-Hydroxybutanoyl-CoA; (R)-Methylmalonyl-CoA; L-Malyl-CoA; 3-Hydroxypropionyl-CoA; L-erythro-3-Methylmalyl-CoA; 2-Methylfumaryl-CoA; 4-Hydroxybutyryl-CoA; 3-Methylfumaryl-CoA

This pathway is Carbon fixation pathways in prokaryotes - Halobaculum roseum.
KEGG pathway hre00720
Class: Metabolism > Energy metabolism

Carbon fixation is an important pathway for autotrophs living in various environments. Plants and cyanobacteria fix CO2 as organic compounds using solar energy mainly by the reductive pentose phosphate cycle (also called Calvin cycle, Calvin-Benson cycle, or Calvin-Benson-Bassham cycle). There are, at least, five additional carbon fixation pathways known to exist in autotrophic bacteria and archaea, which differ in reducing compounds, energy source, and oxygen sensitivity of enzymes. (i) The reductive citric acid cycle (Arnon-Buchanan cycle) is found in microaerophiles and anaerobes, such as green sulfur bacteria. In one complete turn of this cycle, four molecules of CO2 are fixed by the enzymes that are sensitive to oxygen, resulting in the production of one molecule of oxaloacetate, which is itself an intermediate of the cycle. (ii) The reductive acetyl-CoA pathway (Wood-Ljungdahl pathway) is found in strictly anaerobic bacteria and archaea (Proteobacteria, Planctomycetes, Spirochaetes, and Euryarchaeota), some of which are methane-forming. A bifunctional enzyme, carbon monoxide dehydrogenase/acetyl-CoA synthase, catalyzes the reactions from CO2 to CO and from CO2 to a methyl group, and then to generate acetyl-CoA. (iii) The 3-hydroxypropionate bicycle is found in some green non-sulphur bacteria of the family Chloroflexaceae. In one complete turn of this bicycle, three molecules of bicarbonate are converted into one molecule of pyruvate. In addition, this bicycle provides the secondary benefit of useful intermediates for biosynthesis: acetyl-CoA, glyoxylate, and succinyl-CoA. (iv) The hydroxypropionate-hydroxybutyrate cycle is found in aerobic Crenarchaeota, Acidianus, Metallosphaera, and Sulfolobales. Some of the intermediates and the carboxylation reactions are the same as in the 3-hydroxypropionate bicycle. One complete turn of this cycle generates two molecules of acetyl-CoA, one of which is reutilized in the the cycle and the other is removed for cell material biosynthesis. (v) The dicarboxylate-hydroxybutyrate cycle was named after its intermediates: succinate (a kind of dicarboxylate) and hydroxybutyrate. This cycle has been found only in Ignicoccus hospitals, a strictly anaerobic hyperthermophilic archaea. Recent genome study suggests that this cycle may exist in Desulfurococcales (to which Ignicoccus belongs) and Thermoproteales (a taxon close to the origin of archaea). The first half of the cycle, from acetyl-CoA to succinate-CoA, corresponds to the reductive citric acid cycle and the latter half of the cycle, from succinate-CoA to two molecules of acetyl-CoA, corresponds to the hydroxypropionate-hydroxybutyrate cycle.

Related pathways
- Carbon fixation by Calvin cycle
